Clusters of the STRING functional association network
Organism: Hungatella hathewayi
Each line gives the genes, then the name.

CUN50953.1, macB_1, macB_2, mdtE, CUN55059.1, macB_4, bepF, swrC, CUN83869.1, CUN83902.1, CUO70781.1, macA_1, macB_6, macB_7, ttgW, lolD_3, CUO72663.1, CUO72687.1, hppA, CUO92140.1, macA_2, macB_8, macB_9, macB_10 -> Mixed, incl. HlyD family secretion protein, and MacB-like periplasmic core domain
CUN50953.1, macB_1, macB_2, mdtE, CUN55059.1, macB_4, bepF, swrC, CUN83869.1, CUN83902.1, CUO70781.1, macA_1, macB_6, macB_7, CUO92140.1, macA_2, macB_8, macB_9, macB_10 -> Mixed, incl. Biotin-lipoyl like, and MacB-like periplasmic core domain
macB_1, macB_2, mdtE, CUN55059.1, macB_4, CUO70781.1, macA_1, macB_6, macB_7, macA_2, macB_8, macB_9, macB_10 -> Mixed, incl. MacB-like periplasmic core domain, and RND efflux pump, membrane fusion protein, barrel-sandwich domain
macB_1, macB_2, mdtE, CUN55059.1, CUO70781.1, macA_1, macB_6, macB_7 -> Mixed, incl. S-layer homology domain, and RND efflux pump, membrane fusion protein, barrel-sandwich domain
macB_4, macA_2, macB_8, macB_9, macB_10 -> MacB-like periplasmic core domain, and Cell inner membrane
CUN50953.1, bepF, swrC, CUN83869.1, CUN83902.1, CUO92140.1 -> Mixed, incl. Outer membrane efflux protein, and HlyD family secretion protein
ttgW, lolD_3, CUO72663.1, CUO72687.1, hppA -> Mixed, incl. Inorganic H+ pyrophosphatase, and Membrane component of ABC transporter, predicted
CUO03377.1, CUO03411.1, CUO03468.1, macB_5, cat3, phoR_5, CUO03629.1, sphR_1, CUO03705.1, ftsE_1 -> Mixed, incl. Chloramphenicol acetyltransferase, and FtsX-like permease family
phoR_5, CUO03629.1, sphR_1, CUO03705.1, ftsE_1 -> Mixed, incl. FtsX-like permease family, and Transcriptional regulatory protein, C terminal
CUP33391.1, graR, graS, macB_12, CUP33551.1 -> Mixed, incl. MacB, ATP-binding domain, and ABC3 transporter permease protein domain
CUP01655.1, CUP01683.1, CUP01714.1, CUP01739.1, sigM_4, CUP01799.1, CUP01834.1, CUP01865.1, regX3_3, resE, lolD_4, CUP01983.1 -> Mostly uncharacterized, incl. DinB superfamily, and Putative zinc-finger
tmcAL, CUN46467.1, hslO, CUN60337.1, secA_1, mutS2_1, CUO72283.1, mutS2_2, nrnA_2, CUP08565.1 -> Mixed, incl. Endonuclease MutS2, and Rescue of stalled ribosome
CUP01714.1, CUP01739.1, sigM_4, CUP01799.1, CUP01834.1, CUP01865.1 -> Mixed, incl. DinB superfamily, and Putative zinc-finger
tmcAL, hslO, CUN60337.1, secA_1, nrnA_2 -> Mixed, incl. Mycolic acid cyclopropane synthetase, and DHH family
cseB, CUO02587.1, CUO02623.1, CUO02650.1, ycgJ_2, CUO02728.1 -> Mixed, incl. Cysteine-rich KTR, and ubiE/COQ5 methyltransferase family
CUN39556.1, yehU_1, yehU_2, CUN45335.1, yehU_3, btr_4, ypdA_3, ypdA_4, CUN62310.1, ypdA_6, mrkE_1, yehU_6, yehU_8, cheY_2-2, yesM, CUN74847.1, yehU_9, zraR_1, ypdA_8, CUN93651.1, yehT_4, yehT_5, ypdA_10, CUO08191.1, CUO08850.1, ypdA_11, ypdA_14, CUO28385.1, CUO28564.1, yehU_13, ypdA_19, adaA_7, ypdA_20, CUO44508.1, ypdA_21, yehU_17, CUO46340.1, yehU_19, adaA_10, LytS, CUO70048.1, yehU_25, ypdC_2, mrkE_2, yehU_31, CUO98347.1, yehT_6, CUP18869.1, yesM2_1, CUP20462.1, ypdA_27, ypdA_30, CUP33703.1, ypdA_31, ypdA_32, CUP37335.1, CUP40462.1, yesM2_2 -> Histidine kinase, and cheY-homologous receiver domain
CUN39556.1, yehU_1, yehU_2, CUN45335.1, yehU_3, btr_4, ypdA_3, ypdA_4, mrkE_1, yehU_6, yehU_8, cheY_2-2, yehU_9, zraR_1, ypdA_8, CUN93651.1, yehT_4, yehT_5, ypdA_10, CUO08191.1, CUO08850.1, ypdA_11, ypdA_14, CUO28385.1, CUO28564.1, yehU_13, ypdA_19, adaA_7, ypdA_20, CUO44508.1, ypdA_21, yehU_19, adaA_10, LytS, CUO70048.1, yehU_25, ypdC_2, mrkE_2, yehU_31, CUO98347.1, yehT_6, CUP18869.1, yesM2_1, CUP20462.1, ypdA_27, ypdA_30, CUP33703.1, ypdA_31, ypdA_32, CUP37335.1, CUP40462.1, yesM2_2 -> Histidine kinase, and cheY-homologous receiver domain
CUN39556.1, yehU_1, yehU_2, CUN45335.1, yehU_3, btr_4, ypdA_3, ypdA_4, mrkE_1, yehU_6, yehU_8, cheY_2-2, yehU_9, zraR_1, ypdA_8, CUN93651.1, yehT_4, yehT_5, ypdA_10, CUO08191.1, ypdA_14, CUO28385.1, CUO28564.1, yehU_13, ypdA_19, adaA_7, ypdA_20, CUO44508.1, ypdA_21, yehU_19, adaA_10, LytS, CUO70048.1, yehU_25, ypdC_2, mrkE_2, yehU_31, CUO98347.1, yehT_6, CUP20462.1, ypdA_27, ypdA_31, ypdA_32, CUP37335.1, CUP40462.1, yesM2_2 -> Histidine kinase, and cheY-homologous receiver domain
CUN39556.1, yehU_1, yehU_2, CUN45335.1, yehU_3, btr_4, ypdA_3, ypdA_4, mrkE_1, yehU_6, yehU_8, cheY_2-2, yehU_9, zraR_1, ypdA_8, CUN93651.1, yehT_4, yehT_5, ypdA_10, CUO08191.1, ypdA_14, CUO28385.1, CUO28564.1, yehU_13, ypdA_19, adaA_7, ypdA_20, LytS, CUO70048.1, yehU_25, ypdC_2, mrkE_2, yehU_31, CUO98347.1, yehT_6, CUP20462.1, ypdA_27, ypdA_31, ypdA_32, CUP37335.1 -> Histidine kinase, and cheY-homologous receiver domain
CUN39556.1, yehU_1, btr_4, ypdA_3, yehU_8, cheY_2-2, yehU_9, zraR_1, ypdA_8, CUN93651.1, ypdA_10, CUO08191.1, CUO28564.1, yehU_13, ypdA_19, adaA_7, LytS, CUO70048.1, yehU_25, ypdC_2, CUP20462.1, ypdA_27, ypdA_32, CUP37335.1 -> Histidine kinase, and cheY-homologous receiver domain
CUN39556.1, yehU_1, yehU_8, cheY_2-2, yehU_9, zraR_1, ypdA_8, CUN93651.1, ypdA_10, CUO08191.1, CUO28564.1, yehU_13, ypdA_19, adaA_7, LytS, CUO70048.1, CUP20462.1, ypdA_27 -> Histidine kinase, and Signal transduction response regulator, receiver domain
CUN39556.1, yehU_1, yehU_8, cheY_2-2, yehU_9, zraR_1, CUO28564.1, yehU_13, LytS, CUO70048.1, CUP20462.1, ypdA_27 -> Mixed, incl. Signal transduction histidine kinase, internal region, and CdaR, GGDEF-like domain
yehU_8, cheY_2-2, yehU_9, zraR_1, CUO28564.1, yehU_13 -> Signal transduction histidine kinase, internal region, and Transcription regulator HTH, AraC- type
CUN46467.1, mutS2_1, CUO72283.1, mutS2_2, CUP08565.1 -> Endonuclease MutS2, and Rescue of stalled ribosome
yehU_2, ypdA_4, mrkE_1, yehU_6, yehT_4, yehT_5, ypdA_20, mrkE_2, yehT_6, ypdA_31 -> LytTr DNA-binding domain, and Histidine kinase
mrkE_1, yehU_6, yehT_4, yehT_5, ypdA_20 -> LytTr DNA-binding domain, and Histidine kinase
CUO83051.1, yehU_26, afr_5, ydgJ_3, CUO83428.1, yehU_27, CUO83481.1 -> Mixed, incl. Glycosyl hydrolase family 115, and Gfo/Idh/MocA-like oxidoreductase, C-terminal
smc, der_1, CUN52779.1, CUO04299.1, CUO06891.1, parB_1, Soj_1, CUO06983.1, cmk, CUO77378.1, parB_2, soj_1, rsmG, mnmG, mnmE, CUO77567.1, rnpA, yidD, soj_2, rluF, CUP33869.1, CUP33892.1, scpA, scpB -> Mixed, incl. Chromosome segregation, and K homology domain-like, alpha/beta
malL_5, kojP_7, ccpA_7, yehU_29, glnG -> Mixed, incl. Maltogenic Amylase, C-terminal, and Glycoside hydrolase family 65, C-terminal
narL, ypdA_13, CUO27030.1, ycjP_39, malF_1, CUP42425.1, yehU_34, CUP42476.1, ugpA_91, ycjP_119 -> Mixed, incl. Mannosidase activity, and Histidine kinase
narL, ypdA_13, CUO27030.1, ycjP_39, malF_1 -> Mixed, incl. Mannosidase activity, and Histidine kinase
CUN52779.1, CUO04299.1, CUO77378.1, parB_2, soj_1, rsmG, mnmG, mnmE, CUO77567.1, rnpA, yidD, soj_2 -> Mixed, incl. AAA domain, and K homology domain-like, alpha/beta
CUP42425.1, yehU_34, CUP42476.1, ugpA_91, ycjP_119 -> Mixed, incl. Regulation of nitrogen utilization, and Histidine kinase
yehU_18, CUO49339.1, CUO49369.1, CUO49389.1, CUO49418.1 -> Mixed, incl. Putative redox-active protein (C_GCAxxG_C_C), and Vicinal oxygen chelate (VOC) domain
rsmG, mnmG, mnmE, rnpA, yidD -> Mixed, incl. tRNA 5-end processing, and Protein carrier chaperone
exo-2, betC_7-2, mngB_6, CUO81197.1, ypdA_23 -> Mixed, incl. Beta-hexosaminidase, and Glycosyl hydrolases family 38, C-terminal beta sandwich domain
yehU_21, CUO59420.1, ugpA_52, ycjP_62, CUO59529.1 -> Mixed, incl. Beta-fructofuranosidase activity, and Cache domain
CUN38577.1, ypdA_1, CUN38646.1, betC_1, immR_1 -> Mixed, incl. Alpha-L-fucosidase, and Type I phosphodiesterase / nucleotide pyrophosphatase
CUO67160.1, yehU_23, araC_8, ycjO_21, ycjP_66, ramA2_3, CUO69650.1, CUO69682.1, CUO69711.1, ugpA_56, ycjP_68, CUO69828.1, yehU_24, CUO69881.1 -> Mostly uncharacterized, incl. Alpha-L-rhamnosidase, and Methyltransferase small domain
CUO69711.1, ugpA_56, ycjP_68, CUO69828.1, yehU_24, CUO69881.1 -> Mixed, incl. Regulation of nitrogen utilization, and Histidine kinase
